Path2Models BMID000000141970: Taurine and hypotaurine metabolism
Organism: Cryptosporidium hominis TU502
2 reactions.
The model assigns no subsystems; reactions are grouped by the KEGG pathway of their KEGG reaction, so a group may be only a fragment of its pathway. Arrows are two-way because the pipeline did not curate directions.

- acetyl phosphate(2-) + ADP ⇌ acetate + ATP in the intracellular. ATP:acetate phosphotransferase (EC 2.7.2.1, 2.7.2.15), no gene assigned. KEGG R00315.
- CoA + acetyl phosphate(2-) ⇌ acetyl-CoA(4-) + phosphate in the intracellular. acetyl-CoA:phosphate acetyltransferase (EC 2.3.1.8), no gene assigned. KEGG R00230.